EMBL GEMs Streptosporangium roseum DSM 43021: Fructose and mannose metabolism
Organism: Streptosporangium roseum DSM 43021
4 reactions and 6 genes.
The model file names no subsystems; reactions are grouped by the subsystem or pathway that their identifiers have in BiGG, VMH, KEGG or MetaCyc, so a group may be only a fragment of its pathway.

reaction | equation | compartment | EC | gene rule | PMID
FBA2: D Fructose 1 phosphate D glyceraldehyde 3 phosphate lyase | D-Fructose 1-phosphate ⇌ Dihydroxyacetone phosphate + D-Glyceraldehyde | cytosol | 4.1.2.13 | WP_012887906.1 or WP_012889136.1 | -
MAN1PT: Mannose 1 phosphate guanylyltransferase | GTP + H+ + D-Mannose 1-phosphate → GDP-D-mannose + Diphosphate | cytosol | 2.7.7.13 | WP_012888114.1 or WP_043652372.1 | -
RMNt: L-rhamnose transport via proton symport | H+ [extracellular space] + L-Rhamnose [extracellular space] → H+ [cytosol] + L-Rhamnose [cytosol] | several | - | - | -
SBTD_D2: D sorbitol dehydrogenase  D fructose producing | Nicotinamide adenine dinucleotide + D-Sorbitol → D-Fructose + H+ + Nicotinamide adenine dinucleotide - reduced | cytosol | 1.1.1.15 | WP_012890172.1 or WP_012893918.1 | -

Genes: WP_012887906.1, WP_012889136.1, WP_012888114.1, WP_043652372.1, WP_012890172.1, WP_012893918.1